NAD(+) biosynthesis in Urinicoccus massiliensis

Class: Cofactor biosynthesis. Proteins placed by automatic annotation (unreviewed entries).

Sub-pathway: iminoaspartate from L-aspartate (oxidase route)
Step 1 of 1: L-aspartate oxidase (EC 1.4.3.16). Genes: nadB (NCTC13150_01045, A0A8H2QS45)
  L-aspartate + O2 = iminosuccinate + H2O2 [RHEA:25876]

Sub-pathway: nicotinate D-ribonucleotide from nicotinate
Step 1 of 1: nicotinate phosphoribosyltransferase (EC 6.3.4.21). Genes: NCTC13150_01732 (A0A8H2M606)
  5-phospho-alpha-D-ribose 1-diphosphate + nicotinate + ATP + H2O = nicotinate beta-D-ribonucleotide + ADP + phosphate + diphosphate [RHEA:36163]

Sub-pathway: quinolinate from iminoaspartate
Step 1 of 1: quinolinate synthase (EC 2.5.1.72). Genes: nadA (NCTC13150_01046, A0A8H2QY08)
  iminosuccinate + dihydroxyacetone phosphate = quinolinate + phosphate + 2 H2O + H(+) [RHEA:25888]

Sub-pathway: nicotinate D-ribonucleotide from quinolinate
Step 1 of 1: nicotinate-nucleotide diphosphorylase (carboxylating) (EC 2.4.2.19). Genes: nadC (NCTC13150_01044, A0A8H2QT39)
  nicotinate beta-D-ribonucleotide + CO2 + diphosphate = quinolinate + 5-phospho-alpha-D-ribose 1-diphosphate + 2 H(+) [RHEA:12733]

Sub-pathway: deamido-NAD(+) from nicotinate D-ribonucleotide
Step 1 of 1: nicotinate-nucleotide adenylyltransferase (EC 2.7.7.18). Genes: nadD (NCTC13150_00334, A0A8H2M5S4)
  nicotinate beta-D-ribonucleotide + ATP + H(+) = deamido-NAD(+) + diphosphate [RHEA:22860]

Sub-pathway: NAD(+) from deamido-NAD(+) (ammonia route)
Step 1 of 1: NAD(+) synthase (EC 6.3.1.5). Genes: nadE (NCTC13150_00534, A0A8H2M4J0)
  deamido-NAD(+) + NH4(+) + ATP = AMP + diphosphate + NAD(+) + H(+) [RHEA:21188]
